Pathway: Amino sugar and nucleotide sugar metabolism - Nocardia nova
KEGG pathway nno00520
Organism: Nocardia nova (Prokaryotes > Bacteria > Actinomycetota > Nocardia)
Genes are placed on KEGG's reference pathway by orthology. The organism may not use every step.
Class: Metabolism > Glycan biosynthesis and metabolism

## UDP-MurNAc biosynthesis, Fru-6P => UDP-MurNAc (module M00995, complete in this genome)
Step 1: D-Fructose 6-phosphate => D-Glucosamine 6-phosphate. L-Glutamine + D-Fructose 6-phosphate <=> L-Glutamate + D-Glucosamine 6-phosphate (R00768, EC 2.6.1.16). Catalysed by glutamine---fructose-6-phosphate transaminase (isomerizing): glmS (NONO_c10060).
Step 2: D-Glucosamine 6-phosphate <=> alpha-D-Glucosamine 1-phosphate. alpha-D-Glucosamine 1-phosphate <=> D-Glucosamine 6-phosphate (R02060, EC 5.4.2.10). Catalysed by phosphoglucosamine mutase: glmM (NONO_c09890).
Step 3: alpha-D-Glucosamine 1-phosphate => N-Acetyl-alpha-D-glucosamine 1-phosphate. Acetyl-CoA + alpha-D-Glucosamine 1-phosphate <=> CoA + N-Acetyl-alpha-D-glucosamine 1-phosphate (R05332, EC 2.3.1.157). Catalysed by bifunctional UDP-N-acetylglucosamine pyrophosphorylase / glucosamine-1-phosphate N-acetyltransferase: glmU (NONO_c66300).
Step 4: N-Acetyl-alpha-D-glucosamine 1-phosphate => UDP-N-acetyl-alpha-D-glucosamine. UTP + N-Acetyl-alpha-D-glucosamine 1-phosphate <=> Diphosphate + UDP-N-acetyl-alpha-D-glucosamine (R00416, EC 2.7.7.23). Catalysed by bifunctional UDP-N-acetylglucosamine pyrophosphorylase / glucosamine-1-phosphate N-acetyltransferase: glmU.
Step 5: UDP-N-acetyl-alpha-D-glucosamine => UDP-N-acetyl-3-(1-carboxyvinyl)-D-glucosamine. Phosphoenolpyruvate + UDP-N-acetyl-alpha-D-glucosamine <=> UDP-N-acetyl-3-(1-carboxyvinyl)-D-glucosamine + Orthophosphate (R00660, EC 2.5.1.7). Catalysed by UDP-N-acetylglucosamine 1-carboxyvinyltransferase: murA (NONO_c12630).
Step 6: UDP-N-acetyl-3-(1-carboxyvinyl)-D-glucosamine => UDP-N-acetylmuramate. UDP-N-acetylmuramate + NAD+ <=> UDP-N-acetyl-3-(1-carboxyvinyl)-D-glucosamine + NADH + H+ (R03191, EC 1.3.1.98). Catalysed by UDP-N-acetylmuramate dehydrogenase: murB (NONO_c70660). Alternatively: UDP-N-acetylmuramate + NADP+ <=> UDP-N-acetyl-3-(1-carboxyvinyl)-D-glucosamine + NADPH + H+ (R03192, EC 1.3.1.98). Catalysed by UDP-N-acetylmuramate dehydrogenase: murB.

## UDP-Glc biosynthesis, Glc => UDP-Glc (module M00549, complete in this genome)
Step 1: alpha-D-Glucose => alpha-D-Glucose 6-phosphate. ATP + alpha-D-Glucose <=> ADP + alpha-D-Glucose 6-phosphate (R01786, EC 2.7.1.2). Catalysed by glucokinase: NONO_c15880; glucokinase: NONO_c70600, NONO_c71030, NONO_c23380. Alternatively: Polyphosphate + alpha-D-Glucose <=> Polyphosphate + alpha-D-Glucose 6-phosphate (R02189, EC 2.7.1.63). Catalysed by polyphosphate glucokinase: ppgK (NONO_c53110).
Step 2: alpha-D-Glucose 6-phosphate <=> D-Glucose 1-phosphate. D-Glucose 1-phosphate <=> alpha-D-Glucose 6-phosphate (R00959, EC 5.4.2.2). Catalysed by phosphoglucomutase: pgm (NONO_c17370).
Step 3: D-Glucose 1-phosphate <=> UDP-glucose. UTP + D-Glucose 1-phosphate <=> Diphosphate + UDP-glucose (R00289, EC 2.7.7.9). Catalysed by UTP--glucose-1-phosphate uridylyltransferase: hasC2 (NONO_c23800), NONO_c67690, NONO_c70080.

## GDP-Man biosynthesis, Fru-6P => GDP-Man (module M01000, complete in this genome)
Step 1: D-Fructose 6-phosphate <=> D-Mannose 6-phosphate. D-Mannose 6-phosphate <=> D-Fructose 6-phosphate (R00772, EC 5.3.1.8). Catalysed by mannose-6-phosphate isomerase: manA (NONO_c63310).
Step 2: D-Mannose 6-phosphate <=> D-Mannose 1-phosphate (R01818, EC 5.4.2.8). Catalysed by phosphomannomutase: NONO_c11240, manB (NONO_c63290).
Step 3: D-Mannose 1-phosphate <=> GDP-mannose. GTP + D-Mannose 1-phosphate <=> Diphosphate + GDP-mannose (R00885, EC 2.7.7.13). Catalysed by mannose-1-phosphate guanylyltransferase: NONO_c63350.

## UDP-Gal biosynthesis, Gal => UDP-Gal (module M00554, complete in this genome)
Step 1: alpha-D-Galactose => alpha-D-Galactose 1-phosphate. ATP + alpha-D-Galactose <=> ADP + alpha-D-Galactose 1-phosphate (R01092, EC 2.7.1.6). Catalysed by galactokinase: NONO_c19470.
Step 2: alpha-D-Galactose 1-phosphate <=> UDP-alpha-D-galactose. UDP-glucose + alpha-D-Galactose 1-phosphate <=> D-Glucose 1-phosphate + UDP-alpha-D-galactose (R00955, EC 2.7.7.12). Catalysed by UDPglucose--hexose-1-phosphate uridylyltransferase: galT (NONO_c19480).

## UDP-Galf biosynthesis, UDP-Glc => UDP-Galf (module M01004, complete in this genome)
Step 1: UDP-glucose <=> UDP-alpha-D-galactose (R00291, EC 5.1.3.2). Catalysed by UDP-glucose 4-epimerase: NONO_c35140, NONO_c35170, galE (NONO_c53420), NONO_c70350.
Step 2: UDP-alpha-D-galactose <=> UDP-alpha-D-galactofuranose (R00505, EC 5.4.99.9). Catalysed by UDP-galactopyranose mutase: glf (NONO_c01380).

## Further reactions
  UDP-glucose => UDP-glucuronate. UDP-glucose + H2O + 2 NAD+ <=> UDP-glucuronate + 2 NADH + 2 H+ (R00286, EC 1.1.1.22). Catalysed by UDPglucose 6-dehydrogenase: NONO_c73000.
  N-Acetyl-D-glucosamine 6-phosphate => D-Glucosamine 6-phosphate. N-Acetyl-D-glucosamine 6-phosphate + H2O <=> D-Glucosamine 6-phosphate + Acetate (R02059, EC 3.5.1.25). Catalysed by N-acetylglucosamine-6-phosphate deacetylase: nagA (NONO_c71020).
  Chitobiose => N-Acetyl-D-glucosamine. Chitobiose + H2O <=> 2 N-Acetyl-D-glucosamine (R00022, EC 3.2.1.52). Catalysed by beta-N-acetylhexosaminidase: NONO_c74070.
  alpha-D-Glucose 6-phosphate <=> beta-D-Fructose 6-phosphate (R02740, EC 5.3.1.9). Catalysed by glucose-6-phosphate isomerase: pgi1 (NONO_c31280), pgi2 (NONO_c68070).
  alpha-D-Glucose 6-phosphate <=> D-Fructose 6-phosphate (R13199, EC 5.3.1.9). Catalysed by glucose-6-phosphate isomerase: pgi1, pgi2.
  D-Glucose 1-phosphate <=> ADP-glucose. ATP + D-Glucose 1-phosphate <=> Diphosphate + ADP-glucose (R00948, EC 2.7.7.27). Catalysed by glucose-1-phosphate adenylyltransferase: glgC (NONO_c64280).
  UDP-L-arabinose <=> UDP-L-arabinofuranose (R09009, EC 5.4.99.9). Catalysed by UDP-galactopyranose mutase: glf.

## Modules complete in this genome
  UDP-Glc biosynthesis, Glc => UDP-Glc (M00549)
  UDP-Gal biosynthesis, Gal => UDP-Gal (M00554)
  UDP-GlcNAc biosynthesis, prokaryotes, Fru-6P => UDP-GlcNAc (M00909)
  UDP-MurNAc biosynthesis, Fru-6P => UDP-MurNAc (M00995)
  UDP-Galf biosynthesis, UDP-Glc => UDP-Galf (M01004)
  GDP-Man biosynthesis, Fru-6P => GDP-Man (M01000)
